A KEGG organism pathway
Organism: Staphylococcus lugdunensis HKU09-01 (Prokaryotes > Bacteria > Bacilli > Staphylococcus)
Derived from the reference map by orthology, which does not show that the pathway is active here.

[Reaction sequence 1]
1. L-Aspartate => 4-Phospho-L-aspartate. ATP + L-Aspartate <=> ADP + 4-Phospho-L-aspartate (R00480, EC 2.7.2.4). Catalysed by aspartate kinase: SLGD_01486, SLGD_01571.
2. 4-Phospho-L-aspartate => L-Aspartate 4-semialdehyde. L-Aspartate 4-semialdehyde + Orthophosphate + NADP+ <=> 4-Phospho-L-aspartate + NADPH + H+ (R02291, EC 1.2.1.11). Catalysed by aspartate-semialdehyde dehydrogenase: SLGD_01487.
3. L-Aspartate 4-semialdehyde <=> L-Homoserine. L-Homoserine + NAD+ <=> L-Aspartate 4-semialdehyde + NADH + H+ (R01773, EC 1.1.1.3). Catalysed by homoserine dehydrogenase: SLGD_01570. Alternatively: L-Homoserine + NADP+ <=> L-Aspartate 4-semialdehyde + NADPH + H+ (R01775, EC 1.1.1.3). Catalysed by homoserine dehydrogenase: SLGD_01570.
4. L-Homoserine => O-Phospho-L-homoserine. ATP + L-Homoserine <=> ADP + O-Phospho-L-homoserine (R01771, EC 2.7.1.39). Catalysed by homoserine kinase: SLGD_01568.
5. O-Phospho-L-homoserine => L-Threonine. O-Phospho-L-homoserine + H2O <=> L-Threonine + Orthophosphate (R01466, EC 4.2.3.1). Catalysed by threonine synthase: SLGD_01569.

[Reaction sequence 2]
1. Choline => Betaine aldehyde. Choline + Acceptor <=> Betaine aldehyde + Reduced acceptor (R01025, EC 1.1.99.1). Catalysed by choline dehydrogenase: SLGD_00372.
2. Betaine aldehyde => Betaine. Betaine aldehyde + NAD+ + H2O <=> Betaine + NADH + 2 H+ (R02565, EC 1.2.1.8). Catalysed by betaine-aldehyde dehydrogenase: SLGD_00371. Alternatively: Betaine aldehyde + NADP+ + H2O <=> Betaine + NADPH + 2 H+ (R02566, EC 1.2.1.8). Catalysed by betaine-aldehyde dehydrogenase: SLGD_00371.

[Reaction sequence 3]
1. Glycine + Lipoylprotein <=> [Protein]-S8-aminomethyldihydrolipoyllysine + CO2 (R03425, EC 1.4.4.2). Catalysed by glycine cleavage system P protein (glycine dehydrogenase) subunit 1: SLGD_01379; glycine cleavage system P protein (glycine dehydrogenase) subunit 2: SLGD_01380.
2. [Protein]-S8-aminomethyldihydrolipoyllysine + Tetrahydrofolate <=> Dihydrolipoylprotein + 5,10-Methylenetetrahydrofolate + Ammonia (R04125, EC 2.1.2.10). Catalysed by glycine cleavage system T protein (aminomethyltransferase): SLGD_01378.
3. Dihydrolipoylprotein => Lipoylprotein. Dihydrolipoylprotein + NAD+ <=> Lipoylprotein + NADH + H+ (R03815, EC 1.8.1.4). Catalysed by dihydrolipoyl dehydrogenase: SLGD_00229, SLGD_00513, SLGD_01397, SLGD_01779.
4. From the substrate of step 2: Glycine + Tetrahydrofolate => Ammonia + 5,10-Methylenetetrahydrofolate. Glycine + Tetrahydrofolate + NAD+ <=> 5,10-Methylenetetrahydrofolate + Ammonia + CO2 + NADH + H+ (R01221, EC 1.4.1.27). Catalysed by glycine cleavage system P protein (glycine dehydrogenase) subunit 1: SLGD_01379; glycine cleavage system P protein (glycine dehydrogenase) subunit 2: SLGD_01380; dihydrolipoyl dehydrogenase: SLGD_00229, SLGD_00513, SLGD_01397, SLGD_01779; glycine cleavage system T protein (aminomethyltransferase): SLGD_01378; glycine cleavage system H protein: SLGD_02016.

[Further reactions]
  Glycine <=> L-Serine. 5,10-Methylenetetrahydrofolate + Glycine + H2O <=> Tetrahydrofolate + L-Serine (R00945, EC 2.1.2.1). Catalysed by glycine hydroxymethyltransferase: SLGD_00911.
  L-Serine => Pyruvate. L-Serine <=> Pyruvate + Ammonia (R00220, EC 4.3.1.17, 4.3.1.19). Catalysed by L-serine dehydratase: SLGD_00469, SLGD_00470; threonine dehydratase: SLGD_00961, SLGD_02330.
  3-Phospho-D-glycerate <=> 3-Phosphonooxypyruvate. 3-Phospho-D-glycerate + NAD+ <=> 3-Phosphonooxypyruvate + NADH + H+ (R01513, EC 1.1.1.95). Catalysed by D-3-phosphoglycerate dehydrogenase / 2-oxoglutarate reductase: SLGD_01207.
  L-Cystathionine <=> L-Cysteine. L-Cystathionine + H2O <=> L-Cysteine + Ammonia + 2-Oxobutanoate (R01001, EC 4.4.1.1). Catalysed by cystathionine gamma-lyase / homocysteine desulfhydrase: SLGD_02456.
  L-Threonine <=> Glycine. L-Threonine <=> Glycine + Acetaldehyde (R00751, EC 4.1.2.48). Catalysed by threonine aldolase: SLGD_01581.
  Glycine <=> L-2-Amino-3-oxobutanoic acid. Acetyl-CoA + Glycine <=> CoA + L-2-Amino-3-oxobutanoic acid (R00371, EC 2.3.1.29). Catalysed by glycine C-acetyltransferase: SLGD_02339.
  Glycine <=> L-Allothreonine. L-Allothreonine <=> Glycine + Acetaldehyde (R06171, EC 4.1.2.48). Catalysed by threonine aldolase: SLGD_01581.
  L-Threonine => 2-Oxobutanoate. L-Threonine <=> 2-Oxobutanoate + Ammonia (R00996, EC 4.3.1.19). Catalysed by threonine dehydratase: SLGD_00961, SLGD_02330.
  L-Serine => L-Tryptophan. L-Serine + Indoleglycerol phosphate <=> L-Tryptophan + D-Glyceraldehyde 3-phosphate + H2O (R02722, EC 4.2.1.20). Catalysed by tryptophan synthase alpha chain: SLGD_01470; tryptophan synthase beta chain: SLGD_01469.
  D-Glycerate => 2-Phospho-D-glycerate. D-Glycerate + ATP <=> 2-Phospho-D-glycerate + ADP (R08572, EC 2.7.1.165). Catalysed by glycerate 2-kinase: SLGD_00574, SLGD_02087.
  2-Phospho-D-glycerate <=> 3-Phospho-D-glycerate (R01518, EC 5.4.2.11, 5.4.2.12). Catalysed by 2,3-bisphosphoglycerate-dependent phosphoglycerate mutase: SLGD_00578, SLGD_02485; 2,3-bisphosphoglycerate-independent phosphoglycerate mutase: SLGD_02051.

The pathway described above: Glycine, serine and threonine metabolism - Staphylococcus lugdunensis HKU09-01
KEGG pathway slg00260
Class: Metabolism > Amino acid metabolism

[Modules complete in this genome]
  Threonine biosynthesis, aspartate => homoserine => threonine (M00018)
  Betaine biosynthesis, choline => betaine (M00555)
  Glycine cleavage system (M00621)
